One subsystem of EMBL GEMs Paenibacillus sanguinis 2301083 DSM 16941, a genome-scale metabolic model of Paenibacillus sanguinis 2301083 DSM 16941: 5 reactions and 3 genes.
The model file names no subsystems; reactions are grouped by the subsystem or pathway that their identifiers have in BiGG, VMH, KEGG or MetaCyc, so a group may be only a fragment of its pathway.

1. 4 hydroxybenzoate NADPHoxygen oxidoreductase  3 hydroxylating, EC 1.14.13.33
   4-Hydroxybenzoate + H+ + Nicotinamide adenine dinucleotide phosphate - reduced + O2 → H2O + Nicotinamide adenine dinucleotide phosphate + 3,4-Dihydroxybenzoate  (cytosol)
   Genes: WP_018752287.1

2. Protocatechuate 3 4 dioxygenase, EC 1.13.11.3
   O2 + 3,4-Dihydroxybenzoate → 2 H+ + Cis,cis-Butadiene-1,2,4-tricarboxylate  (cytosol)

3. MUCCY kt, EC 5.5.1.2
   H+ + Cis,cis-Butadiene-1,2,4-tricarboxylate → 4-Carboxymuconolactone  (cytosol)
   Genes: WP_018751198.1

4. 4CMLCL kt, EC 4.1.1.44
   H+ + 4-Carboxymuconolactone → CO2 + 5-Oxo-4,5-dihydrofuran-2-acetate  (cytosol)

5. 3-oxoadipate enol-lactone hydrolase, EC 3.1.1.24
   H2O + 5-Oxo-4,5-dihydrofuran-2-acetate → H+ + 3-Oxoadipate  (cytosol)
   Genes: WP_018753609.1

Subsystem: Aromatic Compounds Degradation, B Ketoadipate pathway